# Predicted complex METTL23-PPWD1-PRCC-PRPF19 and others
Organism: Homo sapiens
Complex Portal accession: CPX-19633

Components:
- METTL23 (Histone-arginine methyltransferase METTL23, UniProt Q86XA0)
- PRCC (Proline-rich protein PRCC, UniProt Q92733)
- PPWD1 (Peptidylprolyl isomerase domain and WD repeat-containing protein 1, UniProt Q96BP3)
- SENP6 (Sentrin-specific protease 6, UniProt Q9GZR1)
- ZDBF2 (DBF4-type zinc finger-containing protein 2, UniProt Q9HCK1)
- PRPF19 (Pre-mRNA-processing factor 19, UniProt Q9UMS4)

hu.MAP: huMAP3_07834.1
Evidence: machine learning method evidence used in automatic assertion (ECO:0008004)